# RNA processing > organelle machinery > pre-mRNA splicing > plastidial RNA splicing > group-II intron splicing > splicing factor (CRS1)

Organism: Daucus carota
Source: MapMan bin assignment (PLAZA 5.0)

Genes assigned to this bin (1):
- DCAR_025905

Identifier: 16.11.4.1.1.8
Parent bin: RNA processing > organelle machinery > pre-mRNA splicing > plastidial RNA splicing > group-II intron splicing
